Peptidoglycan biosynthesis in Rhizomicrobium palustre

Class: Cell wall biogenesis. Proteins placed by automatic annotation (unreviewed entries).

Member: D-alanine--D-alanine ligase (EC 6.3.2.4). Genes: ddl (FHS83_000816, A0A846MVD5)
  2 D-alanine + ATP = D-alanyl-D-alanine + ADP + phosphate + H(+) [RHEA:11224]
Member: UDP-N-acetylmuramate dehydrogenase (EC 1.3.1.98). Genes: murB (FHS83_000817, A0A846MW93)
  UDP-N-acetyl-alpha-D-muramate + NADP(+) = UDP-N-acetyl-3-O-(1-carboxyvinyl)-alpha-D-glucosamine + NADPH + H(+) [RHEA:12248]
Member: glutamate racemase (EC 5.1.1.3). Genes: murI (FHS83_001179, A0A846MXJ8)
  L-glutamate = D-glutamate [RHEA:12813]
Member: UDP-N-acetylmuramoyl-L-alanine--D-glutamate ligase (EC 6.3.2.9). Genes: murD (FHS83_000821, A0A846MVW9)
  UDP-N-acetyl-alpha-D-muramoyl-L-alanine + D-glutamate + ATP = UDP-N-acetyl-alpha-D-muramoyl-L-alanyl-D-glutamate + ADP + phosphate + H(+) [RHEA:16429]
Member: UDP-N-acetylglucosamine 1-carboxyvinyltransferase (EC 2.5.1.7). Genes: murA (FHS83_002473, A0A846N101)
  phosphoenolpyruvate + UDP-N-acetyl-alpha-D-glucosamine = UDP-N-acetyl-3-O-(1-carboxyvinyl)-alpha-D-glucosamine + phosphate [RHEA:18681]
Member: UDP-N-acetylmuramate--L-alanine ligase (EC 6.3.2.8). Genes: murC (FHS83_000818, A0A846MWU7)
  UDP-N-acetyl-alpha-D-muramate + L-alanine + ATP = UDP-N-acetyl-alpha-D-muramoyl-L-alanine + ADP + phosphate + H(+) [RHEA:23372]
Member: UDP-N-acetylmuramoyl-L-alanyl-D-glutamate--2,6-diaminopimelate ligase (EC 6.3.2.13). Genes: murE (FHS83_000824, A0A846MVV3)
  UDP-N-acetyl-alpha-D-muramoyl-L-alanyl-D-glutamate + meso-2,6-diaminopimelate + ATP = UDP-N-acetyl-alpha-D-muramoyl-L-alanyl-gamma-D-glutamyl-meso-2,6-diaminopimelate + ADP + phosphate + H(+) [RHEA:23676]
Member: peptidoglycan glycosyltransferase (EC 2.4.99.28). Genes: mtgA (FHS83_000164, A0A846MU21), mrdB (FHS83_000758, A0A846MWN0), FHS83_000975 (A0A846MXE5), FHS83_001414 (A0A846MXG9), FHS83_002721 (A0A846N1D4)
  [GlcNAc-(1->4)-Mur2Ac(oyl-L-Ala-gamma-D-Glu-L-Lys-D-Ala-D-Ala)](n)-di-trans,octa-cis-undecaprenyl diphosphate + beta-D-GlcNAc-(1->4)-Mur2Ac(oyl-L-Ala-gamma-D-Glu-L-Lys-D-Ala-D-Ala)-di-trans,octa-cis-undecaprenyl diphosphate = [GlcNAc-(1->4)-Mur2Ac(oyl-L-Ala-gamma-D-Glu-L-Lys-D-Ala-D-Ala)](n+1)-di-trans,octa-cis-undecaprenyl diphosphate + di-trans,octa-cis-undecaprenyl diphosphate + H(+) [RHEA:23708]
Member: UDP-N-acetylmuramoyl-tripeptide--D-alanyl-D-alanine ligase (EC 6.3.2.10). Genes: murF (FHS83_000823, A0A846MWA9)
  D-alanyl-D-alanine + UDP-N-acetyl-alpha-D-muramoyl-L-alanyl-gamma-D-glutamyl-meso-2,6-diaminopimelate + ATP = UDP-N-acetyl-alpha-D-muramoyl-L-alanyl-gamma-D-glutamyl-meso-2,6-diaminopimeloyl-D-alanyl-D-alanine + ADP + phosphate + H(+) [RHEA:28374]
Member: phospho-N-acetylmuramoyl-pentapeptide-transferase (EC 2.7.8.13). Genes: mraY (FHS83_000822, A0A846MVJ3)
  UDP-N-acetyl-alpha-D-muramoyl-L-alanyl-gamma-D-glutamyl-meso-2,6-diaminopimeloyl-D-alanyl-D-alanine + di-trans,octa-cis-undecaprenyl phosphate = di-trans,octa-cis-undecaprenyl diphospho-N-acetyl-alpha-D-muramoyl-L-alanyl-D-glutamyl-meso-2,6-diaminopimeloyl-D-alanyl-D-alanine + UMP [RHEA:28386]
Member: undecaprenyldiphospho-muramoylpentapeptide beta-N-acetylglucosaminyltransferase (EC 2.4.1.227). Genes: murG (FHS83_000819, A0A846MWH1)
  di-trans,octa-cis-undecaprenyl diphospho-N-acetyl-alpha-D-muramoyl-L-alanyl-D-glutamyl-meso-2,6-diaminopimeloyl-D-alanyl-D-alanine + UDP-N-acetyl-alpha-D-glucosamine = di-trans,octa-cis-undecaprenyl diphospho-[N-acetyl-alpha-D-glucosaminyl-(1->4)]-N-acetyl-alpha-D-muramoyl-L-alanyl-D-glutamyl-meso-2,6-diaminopimeloyl-D-alanyl-D-alanine + UDP + H(+) [RHEA:31227]
Other members. Genes: FHS83_003433 (A0A846N3R7), FHS83_003279 (A0A846N402), murJ (FHS83_003761, A0A846N489), FHS83_003629 (A0A846N541)
